One subsystem of phaeogem Chrysoparadoxa australica, a genome-scale metabolic model of Chrysoparadoxa australica: 10 reactions and 25 genes.

- a tRNA precursor with a 5' extension and a short 3' extension + H2O → a tRNA precursor with a short 3' extension + a tRNA fragment in the cytosol. RNase P, encoded by (C_australica_Contig_3379_1_1) or (C_australica_Contig_226_9_1) or (C_australica_Contig_9_20_1) or (C_australica_Contig_62_7_4) or (C_australica_Contig_370_7_9) or (C_australica_Contig_168_20_1) or (C_australica_Contig_788_7_1) or (C_australica_Contig_95_9_4) or (C_australica_Contig_116_6_2) or (C_australica_Contig_307_14_1) or (C_australica_Contig_109_22_3) or (C_australica_Contig_600_4_1) or (C_australica_Contig_431_6_2) or (C_australica_Contig_21_4_4).
- a tRNA precursor with a short 3' extension + phosphate → an uncharged tRNA + a ribonucleoside diphosphate in the cytosol. tRNA nucleotidyltransferase, encoded by (C_australica_Contig_16473_1_1 and C_australica_Contig_4505_2_1) or (C_australica_Contig_11459_1_1).
- a tRNA precursor with a short 3' extension → an uncharged tRNA + a nucleoside 5'-monophosphate in the cytosol. RXN0-6484, encoded by C_australica_Contig_15042_1_1.
- a tRNA precursor with a 5' extension and a long 3' trailer + H2O → a tRNA precursor with a 5' extension + a ribonucleoside 5'-monophosphate in the cytosol. 5'-exoribonuclease (misleading), encoded by (C_australica_Contig_842_1_1 and C_australica_Contig_562_1_6) or (C_australica_Contig_18_19_2).
- a tRNA precursor with a 5' extension + H2O → an uncharged tRNA + a tRNA fragment in the cytosol. RXN0-6480, encoded by (C_australica_Contig_788_7_1) or (C_australica_Contig_62_7_4) or (C_australica_Contig_370_7_9) or (C_australica_Contig_226_9_1) or (C_australica_Contig_9_20_1) or (C_australica_Contig_95_9_4) or (C_australica_Contig_116_6_2) or (C_australica_Contig_168_20_1) or (C_australica_Contig_3379_1_1) or (C_australica_Contig_307_14_1) or (C_australica_Contig_109_22_3) or (C_australica_Contig_600_4_1) or (C_australica_Contig_431_6_2) or (C_australica_Contig_21_4_4).
- a polycistronic tRNA precursor + H2O → a tRNA precursor with a 5' extension and a long 3' trailer + a polycistronic tRNA precursor in the cytosol. RXN0-6478, encoded by (C_australica_Contig_5248_1_1) or (C_australica_Contig_1978_2_1) or (C_australica_Contig_22133_1_1) or (C_australica_Contig_1798_1_1).
- a polycistronic tRNA precursor + H2O → a tRNA precursor with a 5' extension and a short 3' extension + a polycistronic tRNA precursor in the cytosol. RXN0-6485, encoded by (C_australica_Contig_5248_1_1) or (C_australica_Contig_1978_2_1) or (C_australica_Contig_22133_1_1) or (C_australica_Contig_1798_1_1).
- a tRNA precursor with a 5' extension and a short 3' extension + phosphate → a tRNA precursor with a 5' extension + a ribonucleoside diphosphate in the cytosol. tRNA nucleotidyltransferase, encoded by (C_australica_Contig_16473_1_1 and C_australica_Contig_4505_2_1) or (C_australica_Contig_11459_1_1).
- a tRNA precursor with a 5' extension and a short 3' extension → a tRNA precursor with a 5' extension + a ribonucleoside 5'-monophosphate in the cytosol. RXN0-6483, encoded by C_australica_Contig_15042_1_1.
- a tRNA precursor with a 5' extension and a long 3' trailer + H2O → a tRNA precursor with a 5' extension and a short 3' extension + a nucleoside 5'-monophosphate in the cytosol. RXN0-6479, encoded by (C_australica_Contig_842_1_1 and C_australica_Contig_562_1_6) or (C_australica_Contig_18_19_2).

Subsystem: tRNA processing